Fatty acid oxidation in Neisseria subflava NJ9703
Subsystem of AGORA2 Neisseria subflava NJ9703, a genome-scale metabolic model of Neisseria subflava NJ9703, version 2.01. It holds 4 reactions and 6 genes.
Reactions are grouped by the subsystem they have in other AGORA2 strains.

1. Acetyl Coenzyme A Carboxylase (ACCOAC), EC 6.4.1.2
   Acetyl-CoA + ATP + Bicarbonate → ADP + proton + Malonyl-CoA + hydrogenphosphate  (cytoplasm)
   Genes: 546268.4.peg.430
   Rhea 11311; KEGG R00742; MetaNetX MNXR95219

2. Malonyl Coenzyme A-Acp Transacylase (MCOATA), EC 2.3.1.85
   acyl carrier protein + Malonyl-CoA ⇌ Coenzyme A + Malonyl-[acyl-carrier protein]  (cytoplasm)
   Genes: 546268.4.peg.430
   MetaNetX MNXR35619

3. fatty-acyl-ACP hydrolase (FA80ACPHi), EC 3.1.2.21
   Water + Octanoyl-ACP (n-C8:0ACP) → acyl carrier protein + proton + octanoate (n-C8:0)  (cytoplasm)
   Genes: g.2187.peg.500 or g.2187.peg.647 or g.2187.peg.298
   MetaNetX MNXR82687

4. Acetyl Coenzyme A Acp Transacylase (ACOATA), EC 2.3.1.38
   acyl carrier protein + Acetyl-CoA ⇌ Acetyl-ACP + Coenzyme A  (cytoplasm)
   Genes: g.2187.peg.886 and g.2187.peg.1652
   MetaNetX MNXR35617

Genes: 546268.4.peg.430, g.2187.peg.886, g.2187.peg.1652, g.2187.peg.500, g.2187.peg.647, g.2187.peg.298